Organism: Rattus norvegicus (translated from human by orthology)
Evidence: text mining, prediction, high-throughput screens or automatic expansion of pathway diagrams; not curated as such by hand

Text-mined or predicted regulation:
1. Phosphorylation at Thr287 by [this gene product] [RLIMS-P; PMID 10745110, 1309602, 15056707, 22456474, 22615928, 22717267, 24062638, 26506362, 9204925, 9694809, 9744891]; Prkca [KEA; PMID 17570479]; Rps6ka3 [KEA; PMID 17570479]; Ppm1f [Reactome]

Target: Camk2g
Identifier: P11730
Protein name: Calcium/calmodulin-dependent protein kinase type II subunit gamma